Amino acid metabolism > degradation > lysine > D-2-hydroxyglutarate dehydrogenase
Triticum dicoccoides, MapMan bin assignment (PLAZA 5.0)

Identifier: 4.2.4.4
Parent bin: Amino acid metabolism > degradation > lysine

Genes assigned to this bin (2):
- LOC119356462 (probable D-2-hydroxyglutarate dehydrogenase, mitochondrial)
- LOC119365648 (probable D-2-hydroxyglutarate dehydrogenase, mitochondrial)
